# Arginine biosynthesis - Saccharothrix hoggarensis
KEGG pathway shog00220
Organism: Saccharothrix hoggarensis (Prokaryotes > Bacteria > Actinomycetota > Saccharothrix)
Derived from the reference map by orthology, which does not show that the pathway is active here.
Only part of this genome's gene assignments is listed here.
Class: Metabolism > Amino acid metabolism

## Reactions
- N-Acetyl-L-glutamate => N-Acetyl-L-glutamate 5-phosphate. ATP + N-Acetyl-L-glutamate <=> ADP + N-Acetyl-L-glutamate 5-phosphate (R02649, EC 2.7.2.8). Catalysed by acetylglutamate kinase: argB (ACRAKH_25400).
- N-Acetyl-L-glutamate 5-phosphate => N-Acetyl-L-glutamate 5-semialdehyde. N-Acetyl-L-glutamate 5-semialdehyde + Orthophosphate + NADP+ <=> N-Acetyl-L-glutamate 5-phosphate + NADPH + H+ (R03443, EC 1.2.1.38). Catalysed by N-acetyl-gamma-glutamyl-phosphate reductase: argC (ACRAKH_25410).
- L-Glutamine => Carbamoyl phosphate. 2 ATP + L-Glutamine + HCO3- + H2O <=> 2 ADP + Orthophosphate + L-Glutamate + Carbamoyl phosphate (R00575, EC 6.3.5.5). Catalysed by carbamoyl-phosphate synthase large subunit: carB (ACRAKH_24055).
- L-Glutamine => Ammonia. L-Glutamine + H2O <=> L-Glutamate + Ammonia (R00256, EC 3.5.1.2, 6.3.5.5). Catalysed by carbamoyl-phosphate synthase large subunit: carB; phosphoribosylformylglycinamidine synthase subunit PurQ / glutaminase: purQ (ACRAKH_33600).

## Modules complete in this genome
- Ornithine-ammonia cycle (M00978)
